Organism: Oxalobacter formigenes HC-1, genome GCF_002127965.1 (Betaproteobacteria); 10 of 11 orthologous groups of one pathway present.

- PrsA, Phosphoribosylpyrophosphate synthetase (COG0462; EC 2.7.6.1): BRW83_RS00715 (WP_005882479.1, 319 aa), BRW83_RS00730 (WP_005882475.1, 322 aa)
- HisG, ATP phosphoribosyltransferase (COG0040; EC 2.4.2.17): BRW83_RS00940 (WP_005882389.1, 229 aa)
- HisI2, Phosphoribosyl-ATP pyrophosphohydrolase (COG0140; EC 3.6.1.31): BRW83_RS00980 (WP_005882371.1, 113 aa)
- HisI1, Phosphoribosyl-AMP cyclohydrolase (COG0139; EC 3.5.4.19): BRW83_RS00975 (WP_005882373.1, 131 aa)
- HisA, Phosphoribosylformimino-5-aminoimidazole carboxamide ribonucleotide (ProFAR) isomerase (COG0106; EC 5.3.1.16): BRW83_RS00965 (WP_005882378.1, 255 aa)
- HisF, Imidazole glycerol-phosphate, synthase subunit (COG0107; EC 4.3.2.10): BRW83_RS00970 (WP_005882376.1, 252 aa)
- HisH, Imidazole glycerol-phosphate synthase, glutamine amidotransferase subunit (COG0118; EC 4.3.2.10): BRW83_RS00960 (WP_005882381.1, 212 aa)
- HisB2, Imidazole glycerol-phosphate dehydratase (COG0131; EC 4.2.1.19): BRW83_RS00955 (WP_036603307.1, 198 aa)
- HisB1/GmhB, Histidinol phosphatase, HAD superfamily (COG0241; EC 3.1.3.15): BRW83_RS04430 (WP_005881211.1, 194 aa)
- HisD, Histidinol dehydrogenase (COG0141; EC 1.1.1.23): BRW83_RS00945 (WP_036603310.1, 438 aa)
Not found in this genome: HIS2 (COG1387)

Pathway or system: Histidine biosynthesis.
